Organism: Aquibacillus halophilus. Proteins placed by automatic annotation (unreviewed entries).

Member: glucuronate isomerase (EC 5.3.1.12). Genes: uxaC (GH741_21075, A0A6A8DHH0)
  D-glucuronate = D-fructuronate [RHEA:13049]
  aldehydo-D-galacturonate = keto-D-tagaturonate [RHEA:27702]
Member: mannonate dehydratase (EC 4.2.1.8). Genes: uxuA (GH741_08775, A0A6A8DBV0)
  D-mannonate = 2-dehydro-3-deoxy-D-gluconate + H2O [RHEA:20097]

Pathway: pentose and glucuronate interconversion (carbohydrate metabolism) in Aquibacillus halophilus.
